Carotenoid biosynthesis - Gimesia panareensis
KEGG pathway gpn00906
Organism: Gimesia panareensis (Prokaryotes > Bacteria > Planctomycetota > Gimesia)
The steps and any description are KEGG's general ones. This genome's genes are matched to them by orthology.
Class: Metabolism > Metabolism of terpenoids and polyketides

[Reactions]
  Geranylgeranyl diphosphate => Prephytoene diphosphate. 2 Geranylgeranyl diphosphate <=> Diphosphate + Prephytoene diphosphate (R02065, EC 2.5.1.32). Catalysed by 15-cis-phytoene synthase: crtB_2 (Pan110_09830).
  Prephytoene diphosphate => 15-cis-Phytoene. Prephytoene diphosphate <=> Diphosphate + 15-cis-Phytoene (R04218, EC 2.5.1.32). Catalysed by 15-cis-phytoene synthase: crtB_2.
  Prephytoene diphosphate => 15-cis-Phytoene. Prephytoene diphosphate <=> all-trans-Phytoene + Diphosphate (R07270, EC 2.5.1.32). Catalysed by 15-cis-phytoene synthase: crtB_2.
